A KEGG organism pathway
Organism: Pseudobdellovibrio exovorus (Prokaryotes > Bacteria > Bdellovibrionota > Pseudobdellovibrio)
Projected from a reference pathway through KEGG orthologs, so not all of it need apply to this organism.

Reaction sequence 1:
1. UDP => dUDP. dUDP + Thioredoxin disulfide + H2O <=> Thioredoxin + UDP (R02018, EC 1.17.4.1). Catalysed by ribonucleoside-diphosphate reductase alpha chain: A11Q_1333, A11Q_1696; ribonucleoside-diphosphate reductase beta chain: A11Q_1334.
2. dUDP <=> dUTP. ATP + dUDP <=> ADP + dUTP (R02331, EC 2.7.4.6). Catalysed by nucleoside-diphosphate kinase: A11Q_2513.
3. dUTP => dUMP. dUTP + H2O <=> dUMP + Diphosphate (R02100, EC 3.6.1.23). Catalysed by dUTP diphosphatase: A11Q_1546.
4. dUMP => dTMP. dUMP + 5,10-Methylenetetrahydrofolate <=> Dihydrofolate + dTMP (R02101, EC 2.1.1.45). Catalysed by thymidylate synthase: A11Q_2035.
5. dTMP => dTDP. ATP + dTMP <=> ADP + dTDP (R02094, EC 2.7.4.9). Catalysed by dTMP kinase: A11Q_826.
6. dTDP <=> dTTP. ATP + dTDP <=> ADP + dTTP (R02093, EC 2.7.4.6). Catalysed by nucleoside-diphosphate kinase: A11Q_2513.

Reaction sequence 2:
1. UMP <=> UDP. ATP + UMP <=> ADP + UDP (R00158, EC 2.7.4.22). Catalysed by uridylate kinase: A11Q_134.
2. UDP <=> UTP. ATP + UDP <=> ADP + UTP (R00156, EC 2.7.4.6). Catalysed by nucleoside-diphosphate kinase: A11Q_2513.
3. UTP => CTP. ATP + UTP + Ammonia <=> ADP + Orthophosphate + CTP (R00571, EC 6.3.4.2). Catalysed by CTP synthase: A11Q_722. Alternatively: ATP + UTP + L-Glutamine + H2O <=> ADP + Orthophosphate + CTP + L-Glutamate (R00573, EC 6.3.4.2). Catalysed by CTP synthase: A11Q_722.
4. CTP <=> CDP. ATP + CDP <=> ADP + CTP (R00570, EC 2.7.4.6). Catalysed by nucleoside-diphosphate kinase: A11Q_2513.

Reaction sequence 3:
1. ADP => dADP. dADP + Thioredoxin disulfide + H2O <=> Thioredoxin + ADP (R02017, EC 1.17.4.1). Catalysed by ribonucleoside-diphosphate reductase alpha chain: A11Q_1333, A11Q_1696; ribonucleoside-diphosphate reductase beta chain: A11Q_1334.
2. dADP => dATP. ATP + dADP <=> ADP + dATP (R01137, EC 2.7.4.6). Catalysed by nucleoside-diphosphate kinase: A11Q_2513.
3. New starting compound: GDP => dGDP. dGDP + Thioredoxin disulfide + H2O <=> GDP + Thioredoxin (R02019, EC 1.17.4.1). Catalysed by ribonucleoside-diphosphate reductase alpha chain: A11Q_1333, A11Q_1696; ribonucleoside-diphosphate reductase beta chain: A11Q_1334.
4. dGDP => dGTP. ATP + dGDP <=> ADP + dGTP (R01857, EC 2.7.4.6). Catalysed by nucleoside-diphosphate kinase: A11Q_2513.
5. New starting compound: CDP => dCDP. dCDP + Thioredoxin disulfide + H2O <=> Thioredoxin + CDP (R02024, EC 1.17.4.1). Catalysed by ribonucleoside-diphosphate reductase alpha chain: A11Q_1333, A11Q_1696; ribonucleoside-diphosphate reductase beta chain: A11Q_1334.
6. dCDP <=> dCTP. ATP + dCDP <=> ADP + dCTP (R02326, EC 2.7.4.6). Catalysed by nucleoside-diphosphate kinase: A11Q_2513.
7. New starting compound: UDP => dUDP. Reaction R02018 (A11Q_1333, A11Q_1696, A11Q_1334), as in step 1 of reaction sequence 1.
8. dUDP <=> dUTP. Reaction R02331 (A11Q_2513), as in step 2 of reaction sequence 1.

Reaction sequence 4:
1. L-Glutamine => Carbamoyl phosphate. 2 ATP + L-Glutamine + HCO3- + H2O <=> 2 ADP + Orthophosphate + L-Glutamate + Carbamoyl phosphate (R00575, EC 6.3.5.5). Catalysed by carbamoyl-phosphate synthase large subunit: A11Q_748; carbamoyl-phosphate synthase small subunit: A11Q_746.
2. Carbamoyl phosphate => N-Carbamoyl-L-aspartate. Carbamoyl phosphate + L-Aspartate <=> Orthophosphate + N-Carbamoyl-L-aspartate (R01397, EC 2.1.3.2). Catalysed by aspartate carbamoyltransferase catalytic subunit: A11Q_745.
3. N-Carbamoyl-L-aspartate <=> (S)-Dihydroorotate. (S)-Dihydroorotate + H2O <=> N-Carbamoyl-L-aspartate (R01993, EC 3.5.2.3). Catalysed by dihydroorotase: A11Q_1787.
4. (S)-Dihydroorotate <=> Orotate. (S)-Dihydroorotate + Quinone <=> Orotate + Hydroquinone (R01868, EC 1.3.5.2). Catalysed by dihydroorotate dehydrogenase: A11Q_674.
5. Orotate + 5-Phospho-alpha-D-ribose 1-diphosphate <=> Orotidine 5'-phosphate. Orotidine 5'-phosphate + Diphosphate <=> Orotate + 5-Phospho-alpha-D-ribose 1-diphosphate (R01870, EC 2.4.2.10). Catalysed by orotate phosphoribosyltransferase: A11Q_801.
6. Orotidine 5'-phosphate => UMP. Orotidine 5'-phosphate <=> UMP + CO2 (R00965, EC 4.1.1.23). Catalysed by orotidine-5'-phosphate decarboxylase: A11Q_1928.

Further reactions:
* 3-Oxopropanoate => 3-Hydroxypropanoate. 3-Hydroxypropanoate + NADP+ <=> 3-Oxopropanoate + NADPH + H+ (R09289, EC 1.1.1.-). Catalysed by 3-hydroxypropanoate dehydrogenase: A11Q_296; 3-hydroxy acid dehydrogenase / malonic semialdehyde reductase: A11Q_1626.
* Uracil => UMP. UMP + Diphosphate <=> Uracil + 5-Phospho-alpha-D-ribose 1-diphosphate (R00966, EC 2.4.2.9). Catalysed by uracil phosphoribosyltransferase: A11Q_1749.
* Uridine => UMP. ATP + Uridine <=> ADP + UMP (R00964, EC 2.7.1.48). Catalysed by uridine kinase: A11Q_1748.
* Uridine => UMP. UTP + Uridine <=> UDP + UMP (R00967). Catalysed by uridine kinase: A11Q_1748.
* Uridine => UMP. GTP + Uridine <=> GDP + UMP (R00968, EC 2.7.1.48). Catalysed by uridine kinase: A11Q_1748.
* Uridine => UMP. ITP + Uridine <=> IDP + UMP (R00970). Catalysed by uridine kinase: A11Q_1748.
* Uridine <=> Uracil. Uridine + Orthophosphate <=> Uracil + alpha-D-Ribose 1-phosphate (R01876, EC 2.4.2.2). Catalysed by pyrimidine-nucleoside phosphorylase: A11Q_2557.
* Uridine => UMP. dGTP + Uridine <=> dGDP + UMP (R01880). Catalysed by uridine kinase: A11Q_1748.
* Uridine => UMP. dTTP + Uridine <=> dTDP + UMP (R02097). Catalysed by uridine kinase: A11Q_1748.
* Uridine => UMP. dCTP + Uridine <=> dCDP + UMP (R02327). Catalysed by uridine kinase: A11Q_1748.
* Uridine => UMP. dUTP + Uridine <=> dUDP + UMP (R02332). Catalysed by uridine kinase: A11Q_1748.
* dUMP => dUDP. ATP + dUMP <=> ADP + dUDP (R02098, EC 2.7.4.9). Catalysed by dTMP kinase: A11Q_826.
* Deoxyuridine => dUMP. ATP + Deoxyuridine <=> ADP + dUMP (R02099, EC 2.7.1.21). Catalysed by thymidine kinase: A11Q_2159.
* Deoxyuridine <=> Uracil. Deoxyuridine + Orthophosphate <=> Uracil + 2-Deoxy-D-ribose 1-phosphate (R02484, EC 2.4.2.2). Catalysed by pyrimidine-nucleoside phosphorylase: A11Q_2557.
* Thymidine => dTMP. ATP + Thymidine <=> ADP + dTMP (R01567, EC 2.7.1.21). Catalysed by thymidine kinase: A11Q_2159.
* Thymidine <=> Thymine + 2-Deoxy-D-ribose 1-phosphate. Thymidine + Orthophosphate <=> Thymine + 2-Deoxy-D-ribose 1-phosphate (R01570, EC 2.4.2.2). Catalysed by pyrimidine-nucleoside phosphorylase: A11Q_2557.
* dTTP => dTMP. dTTP + H2O <=> dTMP + Diphosphate (R11323, EC 3.6.1.9, 3.6.1.-). Catalysed by nucleoside triphosphate diphosphatase: A11Q_904; nucleoside triphosphate pyrophosphatase: A11Q_529.
* UTP => UMP. UTP + H2O <=> UMP + Diphosphate (R00662, EC 3.6.1.9, 3.6.1.-). Catalysed by nucleoside triphosphate diphosphatase: A11Q_904; nucleoside triphosphate pyrophosphatase: A11Q_529.
* CTP => CMP. CTP + H2O <=> CMP + Diphosphate (R00515, EC 3.6.1.9, 3.6.1.-). Catalysed by nucleoside triphosphate diphosphatase: A11Q_904; nucleoside triphosphate pyrophosphatase: A11Q_529.
* Cytosine <=> Cytidine. Cytidine + Orthophosphate <=> Cytosine + alpha-D-Ribose 1-phosphate (R02296, EC 2.4.2.2). Catalysed by pyrimidine-nucleoside phosphorylase: A11Q_2557.
* Cytidine => CMP. ATP + Cytidine <=> ADP + CMP (R00513, EC 2.7.1.48). Catalysed by uridine kinase: A11Q_1748.
* Cytidine => CMP. UTP + Cytidine <=> UDP + CMP (R00516). Catalysed by uridine kinase: A11Q_1748.
* CMP <=> CDP. ATP + CMP <=> ADP + CDP (R00512, EC 2.7.4.25). Catalysed by CMP/dCMP kinase: A11Q_836.
* dCMP <=> dCDP. ATP + dCMP <=> ADP + dCDP (R01665, EC 2.7.4.25). Catalysed by CMP/dCMP kinase: A11Q_836.
* 2'-Deoxy-5-hydroxymethylcytidine-5'-diphosphate => 2'-Deoxy-5-hydroxymethylcytidine-5'-triphosphate. 2'-Deoxy-5-hydroxymethylcytidine-5'-diphosphate + ATP <=> 2'-Deoxy-5-hydroxymethylcytidine-5'-triphosphate + ADP (R00139, EC 2.7.4.6). Catalysed by nucleoside-diphosphate kinase: A11Q_2513.
* Deoxycytidine => Deoxyuridine. Deoxycytidine + H2O <=> Deoxyuridine + Ammonia (R02485, EC 3.5.4.5). Catalysed by cytidine deaminase: A11Q_984.
* dCTP => dUTP. dCTP + H2O <=> dUTP + Ammonia (R02325, EC 3.5.4.13). Catalysed by dCTP deaminase: A11Q_997.
* Cytidine => CMP. GTP + Cytidine <=> GDP + CMP (R00517, EC 2.7.1.48). Catalysed by uridine kinase: A11Q_1748.
* Cytidine => CMP. dATP + Cytidine <=> dADP + CMP (R01548). Catalysed by uridine kinase: A11Q_1748.
* Cytidine => Uridine. Cytidine + H2O <=> Uridine + Ammonia (R01878, EC 3.5.4.5). Catalysed by cytidine deaminase: A11Q_984.
* Cytidine => CMP. dGTP + Cytidine <=> dGDP + CMP (R02091). Catalysed by uridine kinase: A11Q_1748.
* Cytidine => CMP. dCTP + Cytidine <=> dCDP + CMP (R02371). Catalysed by uridine kinase: A11Q_1748.
* Cytidine => CMP. dUTP + Cytidine <=> dUDP + CMP (R02372). Catalysed by uridine kinase: A11Q_1748.

Compounds on the reference map, across all species:
UDP; DNA; RNA; CMP; CTP; L-Glutamine; UTP; Urea; beta-Alanine; UMP; Uracil; CDP; 5-Phospho-alpha-D-ribose 1-diphosphate; Carbamoyl phosphate; Thymine; Thymidine; 3-Oxopropanoate; dCMP; Orotate; Uridine; (S)-Dihydroorotate; dTDP; dTMP; dUMP; Cytosine; Malonate; 5,6-Dihydrouracil; N-Carbamoyl-L-aspartate; dCTP; dTTP; dUTP; Cytidine; Deoxyuridine; 2-Deoxy-D-ribose 1-phosphate; dCDP; Barbiturate; Deoxycytidine; 3',5'-Cyclic CMP; 3-Hydroxypropanoate; Orotidine 5'-phosphate; Pseudouridine 5'-phosphate; (R)-3-Amino-2-methylpropanoate; dUDP; 3'-UMP; Carbamate; Pseudouridine; Methylmalonate; 2',3'-Cyclic CMP; 2',3'-Cyclic UMP; 5-Methylcytosine; 3-Ureidopropionate; 5-Hydroxymethyldeoxycytidylate; 5-Methylbarbiturate; 3'-CMP; P1,P4-Bis(5'-uridyl) tetraphosphate; 2'-Deoxy-5-hydroxymethylcytidine-5'-diphosphate; 2'-Deoxy-5-hydroxymethylcytidine-5'-triphosphate; 3-Oxo-3-ureidopropanoate; (Z)-3-Ureidoacrylate peracid; (Z)-3-Peroxyaminoacrylate; Aminoacrylate; Ureidoacrylate; 3-Oxo-3-ureidoisobutyrate; (R)-5,6-Dihydrothymine; (R)-3-Ureidoisobutyrate; 3',5'-Cyclic UMP

The pathway described above: Pyrimidine metabolism - Pseudobdellovibrio exovorus
KEGG pathway bex00240
Class: Metabolism > Nucleotide metabolism

Modules complete in this genome:
* Pyrimidine ribonucleotide biosynthesis, UMP => UDP/UTP,CDP/CTP (M00052)
* Deoxyribonucleotide biosynthesis, ADP/GDP/CDP/UDP => dATP/dGTP/dCTP/dUTP (M00053)
* Pyrimidine deoxyribonucleotide biosynthesis, UDP => dTTP (M00938)

Related pathways:
* Pentose phosphate pathway; Arginine biosynthesis; Alanine, aspartate and glutamate metabolism; Valine, leucine and isoleucine degradation; beta-Alanine metabolism
